Organism: Oryza sativa aus subgroup

Inferred computationally, by protein orthology, from the curated rice pathway; names of forms and residue numbers follow that pathway's proteins.

Steps in order:

Step 1. geranylgeranyl diphosphate->syn-copalyl diphosphate
Reaction: geranylgeranyl diphosphate -> syn-copalyl diphosphate
Takes place in: plastid stroma
Catalysed by: Os02t0571100-01
Where:
  geranylgeranyl diphosphate = 2-trans,6-trans,10-trans-geranylgeranyl diphosphate
  syn-copalyl diphosphate = 5alpha,9beta,10alpha-labda-8(20),13-dien-15-yl diphosphate
Leads to: step 2

Step 2. syn-copalyl diphosphate->9beta-pimara-7,15-diene
Reaction: syn-copalyl diphosphate -> 9beta-pimara-7,15-diene
Takes place in: plastid stroma
Catalysed by: Os04t0611800-00

Participating genes (2): Os02t0571100-01, Os04t0611800-00

Name of the pathway: Momilactone biosynthesis
Plant Reactome R-OKA-1119308; GO: diterpene phytoalexin biosynthetic process (GO:0051502)

Part of: Secondary metabolism